A KEGG organism pathway
Organism: Geomonas diazotrophica (Prokaryotes > Bacteria > Thermodesulfobacteriota > Geomonas)
The steps and any description are KEGG's general ones. This genome's genes are matched to them by orthology.

Reactions:
* L-Asparaginyl-tRNA(Asn) => L-Aspartyl-tRNA(Asn). L-Asparaginyl-tRNA(Asn) + L-Glutamate + Orthophosphate + ADP <=> L-Aspartyl-tRNA(Asn) + L-Glutamine + ATP + H2O (R04212, EC 6.3.5.6). Catalysed by aspartyl-tRNA(Asn)/glutamyl-tRNA(Gln) amidotransferase subunit A: gatA (KP003_17550); aspartyl-tRNA(Asn)/glutamyl-tRNA(Gln) amidotransferase subunit B: gatB (KP003_17555); aspartyl-tRNA(Asn)/glutamyl-tRNA(Gln) amidotransferase subunit C: gatC (KP003_17545).
* Glutaminyl-tRNA => L-Glutamyl-tRNA(Gln). Glutaminyl-tRNA + L-Glutamate + Orthophosphate + ADP <=> L-Glutamyl-tRNA(Gln) + L-Glutamine + ATP + H2O (R03905, EC 6.3.5.7). Catalysed by aspartyl-tRNA(Asn)/glutamyl-tRNA(Gln) amidotransferase subunit A: gatA; aspartyl-tRNA(Asn)/glutamyl-tRNA(Gln) amidotransferase subunit B: gatB; aspartyl-tRNA(Asn)/glutamyl-tRNA(Gln) amidotransferase subunit C: gatC.
* L-Glutamate => L-Glutamyl-tRNA(Glu). tRNA(Glu) + L-Glutamate + ATP <=> L-Glutamyl-tRNA(Glu) + Diphosphate + AMP (R05578, EC 6.1.1.17). Catalysed by glutamyl-tRNA synthetase: gltX (KP003_09775).

Other genes on the map:
* KP003_03275: tRNA-Ala [K14218]
* KP003_09395: tRNA-Ala [K14218]
* KP003_10100: tRNA-Ala [K14218]
* KP003_15030: tRNA-Ala [K14218]
* KP003_15275: tRNA-Ala [K14218]
* KP003_16120: tRNA-Ala [K14218]
* KP003_06800: tRNA-Arg [K14219]
* KP003_11165: tRNA-Arg [K14219]
* KP003_13730: tRNA-Arg [K14219]
* KP003_20020: tRNA-Arg [K14219]
* KP003_20025: tRNA-Arg [K14219]
* KP003_20065: tRNA-Arg [K14219]
* KP003_00765: tRNA-Asn [K14220]
* KP003_13200: tRNA-Asp [K14221]
* KP003_13210: tRNA-Asp [K14221]
* KP003_10765: tRNA-Cys [K14222]
* KP003_04925: tRNA-Gln [K14223]
* KP003_06245: tRNA-Gln [K14223]
* KP003_01645: tRNA-Glu [K14224]
* KP003_01655: tRNA-Glu [K14224]
* KP003_04930: tRNA-Glu [K14224]
* KP003_02755: tRNA-Gly [K14225]
* KP003_05005: tRNA-Gly [K14225]
* KP003_05560: tRNA-Gly [K14225]
* KP003_15565: tRNA-Gly [K14225]
* KP003_13725: tRNA-His [K14226]
* KP003_03270: tRNA-Ile [K14227]
* KP003_15035: tRNA-Ile [K14227]
* KP003_15280: tRNA-Ile [K14227]
* KP003_16125: tRNA-Ile [K14227]
* KP003_04040: tRNA-Leu [K14228]
* KP003_09385: tRNA-Leu [K14228]
* KP003_10080: tRNA-Leu [K14228]
* KP003_10085: tRNA-Leu [K14228]
* KP003_10095: tRNA-Leu [K14228]
* KP003_13720: tRNA-Leu [K14228]
* KP003_01650: tRNA-Lys [K14229]
* KP003_01660: tRNA-Lys [K14229]
* KP003_01245: tRNA-Ile [K14230]
* KP003_05835: tRNA-Met [K14230]
* KP003_08470: tRNA-Met [K14230]
* KP003_14450: tRNA-Met [K14230]
* KP003_00965: tRNA-Phe [K14231]
* KP003_08430: tRNA-Pro [K14232]
* KP003_13735: tRNA-Pro [K14232]
* KP003_20970: tRNA-Pro [K14232]
* KP003_17180: tRNA-Ser [K14233]
* KP003_20005: tRNA-Ser [K14233]
* KP003_20010: tRNA-Ser [K14233]
* KP003_20515: tRNA-Ser [K14233]
* KP003_15560: tRNA-Thr [K14234]
* KP003_15575: tRNA-Thr [K14234]
* KP003_16545: tRNA-Thr [K14234]
* KP003_15545: tRNA-Trp [K14235]
* KP003_15570: tRNA-Tyr [K14236]
* KP003_06745: tRNA-Val [K14237]
* KP003_08385: tRNA-Val [K14237]
* KP003_13205: tRNA-Val [K14237]
* KP003_12195: tRNA-Sec [K14238]

This pathway is Aminoacyl-tRNA biosynthesis - Geomonas diazotrophica.
KEGG pathway gnt00970
Class: Genetic Information Processing > Translation
